LPS core biosynthesis in Photobacterium damselae subsp. damselae CIP 102761

Class: Bacterial outer membrane biogenesis. Proteins placed by automatic annotation (unreviewed entries).

Member: D-glycero-beta-D-manno-heptose 1-phosphate adenylyltransferase (EC 2.7.7.70); D-glycero-beta-D-manno-heptose-7-phosphate kinase (EC 2.7.1.167). Genes: hldE (VDA_002939, D0Z076)
  D-glycero-beta-D-manno-heptose 1-phosphate + ATP + H(+) = ADP-D-glycero-beta-D-manno-heptose + diphosphate [RHEA:27465]
  D-glycero-beta-D-manno-heptose 7-phosphate + ATP = D-glycero-beta-D-manno-heptose 1,7-bisphosphate + ADP + H(+) [RHEA:27473]
Member: lipid IVA 3-deoxy-D-manno-octulosonic acid transferase (EC 2.4.99.12). Genes: VDA_003353 (D0Z1D9)
  lipid IVA (E. coli) + CMP-3-deoxy-beta-D-manno-octulosonate = alpha-Kdo-(2->6)-lipid IVA (E. coli) + CMP + H(+) [RHEA:28066]
Member: 3-deoxy-D-manno-octulosonic acid kinase (EC 2.7.1.166). Genes: kdkA (VDA_003352, D0Z1D8)
  an alpha-Kdo-(2->6)-lipid IVA + ATP = a 4-O-phospho-alpha-Kdo-(2->6)-lipid IVA + ADP + H(+) [RHEA:74271]
